# Arginine and proline metabolism - Gloeothece verrucosa
KEGG pathway cyj00330
Organism: Gloeothece verrucosa (Prokaryotes > Bacteria > Cyanobacteriota > Gloeothece)
Projected from a reference pathway through KEGG orthologs, so not all of it need apply to this organism.
Class: Metabolism > Amino acid metabolism

Polyamine biosynthesis, arginine => agmatine => putrescine => spermidine (module M00133, complete in this genome)
Step 1: L-Arginine => Agmatine. L-Arginine <=> Agmatine + CO2 (R00566, EC 4.1.1.19). Catalysed by arginine decarboxylase: Cyan7822_1207.
Step 2: Agmatine => Putrescine. Agmatine + H2O <=> Putrescine + Urea (R01157, EC 3.5.3.11). Catalysed by agmatinase: Cyan7822_2040, Cyan7822_2343.
Step 3: New starting compound: S-Adenosyl-L-methionine => S-Adenosylmethioninamine. S-Adenosyl-L-methionine + H+ <=> S-Adenosylmethioninamine + CO2 (R00178, EC 4.1.1.50). Catalysed by S-adenosylmethionine decarboxylase: Cyan7822_0121.
Step 4: S-Adenosylmethioninamine + Putrescine => Spermidine. S-Adenosylmethioninamine + Putrescine <=> 5'-Methylthioadenosine + Spermidine (R01920, EC 2.5.1.16). Catalysed by spermidine synthase: Cyan7822_4834.

Proline biosynthesis, glutamate => proline (module M00015, complete in this genome)
Step 1: L-Glutamate => L-Glutamyl 5-phosphate. ATP + L-Glutamate <=> ADP + L-Glutamyl 5-phosphate (R00239, EC 2.7.2.11). Catalysed by glutamate 5-kinase: Cyan7822_3648.
Step 2: L-Glutamyl 5-phosphate => L-Glutamate 5-semialdehyde. L-Glutamate 5-semialdehyde + Orthophosphate + NADP+ <=> L-Glutamyl 5-phosphate + NADPH + H+ (R03313, EC 1.2.1.41). Catalysed by glutamate-5-semialdehyde dehydrogenase: Cyan7822_5466, Cyan7822_5491.
Step 3: L-Glutamate 5-semialdehyde <=> (S)-1-Pyrroline-5-carboxylate. L-Glutamate 5-semialdehyde <=> (S)-1-Pyrroline-5-carboxylate + H2O (R03314). Non-enzymatic.
Step 4: (S)-1-Pyrroline-5-carboxylate <=> L-Proline. L-Proline + NADP+ <=> (S)-1-Pyrroline-5-carboxylate + NADPH + H+ (R01251, EC 1.5.1.2). Catalysed by pyrroline-5-carboxylate reductase: Cyan7822_2327.

Proline degradation, proline => glutamate (module M00970, complete in this genome)
Step 1: L-Proline => (S)-1-Pyrroline-5-carboxylate. L-Proline + Quinone <=> (S)-1-Pyrroline-5-carboxylate + Hydroquinone (R01253, EC 1.5.5.2). Catalysed by RHH-type transcriptional regulator, proline utilization regulon repressor / proline dehydrogenase / delta 1-pyrroline-5-carboxylate dehydrogenase: Cyan7822_5404.
Step 2: (S)-1-Pyrroline-5-carboxylate <=> L-Glutamate 5-semialdehyde. L-Glutamate 5-semialdehyde <=> (S)-1-Pyrroline-5-carboxylate + H2O (R03314). Non-enzymatic.
Step 3: L-Glutamate 5-semialdehyde => L-Glutamate. L-Glutamate 5-semialdehyde + NADP+ + H2O <=> L-Glutamate + NADPH + H+ (R13148, EC 1.2.1.88). Catalysed by RHH-type transcriptional regulator, proline utilization regulon repressor / proline dehydrogenase / delta 1-pyrroline-5-carboxylate dehydrogenase: Cyan7822_5404.

Further reactions
* N4-Acetylaminobutanal => 4-Acetamidobutanoate. N4-Acetylaminobutanal + NAD+ + H2O <=> 4-Acetamidobutanoate + NADH + H+ (R05050, EC 1.2.1.3). Catalysed by aldehyde dehydrogenase (NAD+): Cyan7822_5005.
* (S)-1-Pyrroline-5-carboxylate <=> L-Proline. L-Proline + NAD+ <=> (S)-1-Pyrroline-5-carboxylate + NADH + H+ (R01248, EC 1.5.1.2). Catalysed by pyrroline-5-carboxylate reductase: Cyan7822_2327.
* L-Arginine => L-Ornithine. L-Arginine + 2 H2O <=> L-Ornithine + CO2 + 2 Ammonia (R13308, EC 3.5.3.27). Catalysed by arginine dihydrolase / ornithine cyclodeaminase: Cyan7822_0744.
* 4-Guanidinobutanamide => 4-Guanidinobutanoate. 4-Guanidinobutanamide + H2O <=> 4-Guanidinobutanoate + Ammonia (R03180, EC 3.5.1.4). Catalysed by amidase: Cyan7822_4763.
* 4-Aminobutyraldehyde => 4-Aminobutanoate. 4-Aminobutyraldehyde + NADP+ + H2O <=> 4-Aminobutanoate + NADPH + H+ (R01986, EC 1.2.1.3). Catalysed by aldehyde dehydrogenase (NAD+): Cyan7822_5005.
* 4-Aminobutyraldehyde => 4-Aminobutanoate. 4-Aminobutyraldehyde + NAD+ + H2O <=> 4-Aminobutanoate + NADH + H+ (R02549, EC 1.2.1.3). Catalysed by aldehyde dehydrogenase (NAD+): Cyan7822_5005.
* Creatinine <=> Creatine. Creatinine + H2O <=> Creatine (R01884, EC 3.5.2.10). Catalysed by creatinine amidohydrolase: Cyan7822_1947, Cyan7822_4341.
* Creatinine => N-Methylhydantoin. Creatinine + H2O <=> N-Methylhydantoin + Ammonia (R02922, EC 3.5.4.21). Catalysed by cytosine/creatinine deaminase: Cyan7822_1898; cytosine/creatinine deaminase: Cyan7822_4930.
* N-Methylhydantoin <=> N-Carbamoylsarcosine. ATP + N-Methylhydantoin + 2 H2O <=> ADP + Orthophosphate + N-Carbamoylsarcosine (R03187, EC 3.5.2.14). Catalysed by N-methylhydantoinase B: Cyan7822_3919.
* L-Glutamate 5-semialdehyde => L-Glutamate. L-Glutamate 5-semialdehyde + NAD+ + H2O <=> L-Glutamate + NADH + H+ (R00245, EC 1.2.1.88). Catalysed by RHH-type transcriptional regulator, proline utilization regulon repressor / proline dehydrogenase / delta 1-pyrroline-5-carboxylate dehydrogenase: Cyan7822_5404.
* (S)-1-Pyrroline-5-carboxylate => L-Glutamate. (S)-1-Pyrroline-5-carboxylate + NAD+ + 2 H2O <=> L-Glutamate + NADH + H+ (R00707, EC 1.2.1.88). Catalysed by RHH-type transcriptional regulator, proline utilization regulon repressor / proline dehydrogenase / delta 1-pyrroline-5-carboxylate dehydrogenase: Cyan7822_5404.
* L-1-Pyrroline-3-hydroxy-5-carboxylate => Hydroxyproline. Hydroxyproline + NAD+ <=> L-1-Pyrroline-3-hydroxy-5-carboxylate + NADH + H+ (R03291, EC 1.5.1.2). Catalysed by pyrroline-5-carboxylate reductase: Cyan7822_2327.
* L-1-Pyrroline-3-hydroxy-5-carboxylate => Hydroxyproline. Hydroxyproline + NADP+ <=> L-1-Pyrroline-3-hydroxy-5-carboxylate + NADPH + H+ (R03293, EC 1.5.1.2). Catalysed by pyrroline-5-carboxylate reductase: Cyan7822_2327.
* L-4-Hydroxyglutamate semialdehyde => L-erythro-4-Hydroxyglutamate. L-erythro-4-Hydroxyglutamate + NADH + H+ <=> L-4-Hydroxyglutamate semialdehyde + NAD+ + H2O (R05051, EC 1.2.1.88). Catalysed by RHH-type transcriptional regulator, proline utilization regulon repressor / proline dehydrogenase / delta 1-pyrroline-5-carboxylate dehydrogenase: Cyan7822_5404.
* L-erythro-4-Hydroxyglutamate => (4R)-4-Hydroxy-2-oxoglutarate. L-erythro-4-Hydroxyglutamate + 2-Oxoglutarate <=> (4R)-4-Hydroxy-2-oxoglutarate + L-Glutamate (R05052, EC 2.6.1.1). Catalysed by aspartate aminotransferase: Cyan7822_0269.
* L-1-Pyrroline-3-hydroxy-5-carboxylate => L-erythro-4-Hydroxyglutamate. L-1-Pyrroline-3-hydroxy-5-carboxylate + NAD+ + 2 H2O <=> L-erythro-4-Hydroxyglutamate + NADH + H+ (R04444, EC 1.2.1.88). Catalysed by RHH-type transcriptional regulator, proline utilization regulon repressor / proline dehydrogenase / delta 1-pyrroline-5-carboxylate dehydrogenase: Cyan7822_5404.
* L-1-Pyrroline-3-hydroxy-5-carboxylate => L-erythro-4-Hydroxyglutamate. L-1-Pyrroline-3-hydroxy-5-carboxylate + NADP+ + 2 H2O <=> L-erythro-4-Hydroxyglutamate + NADPH + H+ (R04445, EC 1.2.1.88). Catalysed by RHH-type transcriptional regulator, proline utilization regulon repressor / proline dehydrogenase / delta 1-pyrroline-5-carboxylate dehydrogenase: Cyan7822_5404.
* L-Ornithine <=> L-Proline. L-Ornithine <=> L-Proline + Ammonia (R00671, EC 4.3.1.12). Catalysed by arginine dihydrolase / ornithine cyclodeaminase: Cyan7822_0744.
* Peptide => L-Proline. Peptide + H2O <=> L-Proline + Peptide (R00135, EC 3.4.11.5). Catalysed by proline iminopeptidase: Cyan7822_1478.

Modules complete in this genome
* Polyamine biosynthesis, arginine => agmatine => putrescine => spermidine (M00133)
* Proline biosynthesis, glutamate => proline (M00015)
* Proline degradation, proline => glutamate (M00970)
